Organism: Chara braunii
Source: MapMan bin assignment (PLAZA 5.0)

Genes assigned to this bin (1):
- CBR_g23665

MapMan bin: Vesicle trafficking > Golgi-ER retrograde trafficking > protein cargo receptor activities > membrane protein cargo receptor (RER1)
Identifier: 22.2.2.5
Parent bin: Vesicle trafficking > Golgi-ER retrograde trafficking > protein cargo receptor activities
